Pathway: Cardiac muscle contraction - Vidua macroura (Pin-tailed whydah)
KEGG pathway vmc04260
Organism: Vidua macroura (Pin-tailed whydah) (Eukaryotes > Animals > Birds > Passeriformes)
The steps and any description are KEGG's general ones. This genome's genes are matched to them by orthology.
Only part of this genome's gene assignments is listed here.
Class: Organismal Systems > Circulatory system

## Interactions and regulation (reference wiring, genes placed by orthology)
Key: -> activation, -| inhibition, => induced expression, =| repressed expression, --- binding, -+- dissociation, ..> indirect effect, -/- lost interaction, ... state change.
TNNT2 --- TPM4/128820413 [TPM3]
TPM4/128820413 [TPM3] --- ACTC1
ACTC1 --- MYL2/MYL3/128819760 [MYL4]
ACTC1 -+- MYL2/MYL3/128819760 [MYL4]

## Genes
CYTB (63024195): ubiquinol-cytochrome c reductase cytochrome b subunit [K00412]
128814035: ubiquinol-cytochrome c reductase core subunit 1 [K00414]
128815237: ubiquinol-cytochrome c reductase core subunit 2 [K00415]
128811296: ubiquinol-cytochrome c reductase subunit 6 [K00416]
128814805: ubiquinol-cytochrome c reductase subunit 8 [K00418]
ASPH (128821689): aspartate beta-hydroxylase [K00476; EC 1.14.11.16]
ATP1B1 (128803950): sodium/potassium-transporting ATPase subunit beta [K01540]
ATP1B3 (128812039): sodium/potassium-transporting ATPase subunit beta [K01540]
ATP1B4 (128814393): sodium/potassium-transporting ATPase subunit beta [K01540]
COX1 (63024178): cytochrome c oxidase subunit 1 [K02256; EC 7.1.1.9]
COX3 (63024185): cytochrome c oxidase subunit 3 [K02262]
128813084: cytochrome c oxidase subunit 4 [K02263]
128820055: cytochrome c oxidase subunit 5b [K02265]
128802819: cytochrome c oxidase subunit 6b [K02267]
128817889: cytochrome c oxidase subunit 6c [K02268]
128814266: cytochrome c oxidase subunit 7b [K02271]
128821858: cytochrome c oxidase subunit 7c [K02272]
CACNA1C (128807771): voltage-dependent calcium channel L type alpha-1C [K04850]
CACNA1D (128813825): voltage-dependent calcium channel L type alpha-1D [K04851]
CACNA1S (128818703): voltage-dependent calcium channel L type alpha-1S [K04857]
CACNA2D1 (128807507): voltage-dependent calcium channel alpha-2/delta-1 [K04858]
CACNA2D3 (128814145): voltage-dependent calcium channel alpha-2/delta-3 [K04860]
CACNG1 (128816839): voltage-dependent calcium channel gamma-1 [K04866]
CACNG3 (128815620): voltage-dependent calcium channel gamma-3 [K04868]
CACNG5 (128816802): voltage-dependent calcium channel gamma-5 [K04870]
RYR2 (128805452): ryanodine receptor 2 [K04962]
SLC9A1 (128819040): solute carrier family 9 (sodium/hydrogen exchanger), member 1 [K05742]
SLC8A2 (128802975): solute carrier family 8 (sodium/calcium exchanger) [K05849]
SLC8A1 (128804554): solute carrier family 8 (sodium/calcium exchanger) [K05849]
SLC8A3 (128808977): solute carrier family 8 (sodium/calcium exchanger) [K05849]
ATP2A1 (128802951): P-type Ca2+ transporter type 2A [K05853; EC 7.2.2.10]
ATP2A2 (128816112): P-type Ca2+ transporter type 2A [K05853; EC 7.2.2.10]
ATP2A3 (128817176): P-type Ca2+ transporter type 2A [K05853; EC 7.2.2.10]
128820413: tropomyosin 3 [K09290]
MYL2 (128816358): myosin regulatory light chain 2 [K10351]
TPM4 (128819491): tropomyosin 4 [K10375]
SLC9A7 (128804031): solute carrier family 9 (sodium/hydrogen exchanger), member 6/7 [K12041]
SLC9A6 (128814411): solute carrier family 9 (sodium/hydrogen exchanger), member 6/7 [K12041]
TNNT2 (128818493): troponin T, cardiac muscle [K12045]
ACTC1 (128808855): actin, alpha cardiac muscle [K12314]
MYL3 (128817401): myosin light chain 3 [K12749]
128819760: myosin light chain 4 [K12750]
TRDN (128804947): triadin [K23449]
